One subsystem of Ppolonicum (Penicillium-GEMs), a genome-scale metabolic model of Penicillium polonicum: 3 reactions and 5 genes.
The model file names no subsystems; reactions are grouped by the subsystem or pathway that their identifiers have in BiGG, VMH, KEGG or MetaCyc, so a group may be only a fragment of its pathway.

1. desmethyl-dehydro-griseofulvin synthase
   H+ + oxygen + NADPH + griseophenone B → NADP+ + 2 H2O + desmethyl-dehydro-griseofulvin  (CCO-CYTOSOL)
   Genes: PENSP4T00000000704 or PENSP4T00000004265 or PENSP4T00000008072

2. no name ENZRXN-23762
   S-adenosyl-L-methionine + 2-(2,4-dihydroxy-6-methylbenzoyl)benzene-1,3,5-triol → S-adenosyl-L-homocysteine + H+ + griseophenone D  (CCO-CYTOSOL)
   Genes: PENSP4T00000010771

3. no name ENZRXN-23769
   H+ + NADPH + dehydrogriseofulvin → NADP+ + griseofulvin  (CCO-CYTOSOL)
   Genes: PENSP4T00000009660

Genes: PENSP4T00000000704, PENSP4T00000004265, PENSP4T00000008072, PENSP4T00000010771, PENSP4T00000009660

Subsystem: griseofulvin biosynthesis